Protein modification (part 2 of 2)
Digitaria exilis, MapMan bin assignment (PLAZA 5.0)

Identifier: 18
Child terms with annotated genes: Protein modification > glycosylation (131); Protein modification > methylation (9); Protein modification > targeting peptide maturation (79); Protein modification > cysteine disulfide formation (29); Protein modification > protein folding (96); Protein modification > acetylation (20); Protein modification > lipidation (39); Protein modification > phosphorylation (1364); Protein modification > ADP-ribosylation (13); Protein modification > tyrosine sulfation (2); Protein modification > S-nitrosylation (6); Protein modification > S-glutathionylation (31); Protein modification > hydroxylation (19)

Protein modification > phosphorylation, continued:
Dexi9B01G0007370, Dexi3B01G0025830, Dexi9B01G0041530, Dexi3B01G0036410, Dexi3B01G0018230, Dexi3A01G0015370, Dexi9A01G0037390, DexiUA01G0008520, Dexi3A01G0020350, Dexi7A01G0020390, Dexi3B01G0006930, Dexi7B01G0001770, Dexi5A01G0004480, Dexi8B01G0000480, Dexi3B01G0018980, Dexi5B01G0010520, Dexi6A01G0020000, Dexi1A01G0006350, Dexi4B01G0023640, Dexi1A01G0029640, Dexi3B01G0037390, Dexi4B01G0021580, Dexi8B01G0005190, Dexi9B01G0047890, Dexi2B01G0002450,
Dexi1B01G0000800, Dexi3B01G0030000, Dexi4A01G0002270, Dexi9B01G0031980, Dexi9A01G0034730, Dexi6B01G0006570, Dexi2B01G0012440, Dexi9B01G0029110, Dexi5A01G0025820, Dexi6A01G0015730, Dexi4B01G0007870, Dexi9B01G0002890, Dexi4A01G0023570, Dexi1B01G0011670, Dexi3A01G0025900, Dexi3A01G0029350, Dexi7B01G0017400, Dexi5A01G0010220, Dexi9B01G0011170, Dexi7B01G0017570, Dexi6A01G0016210, Dexi9B01G0001600, Dexi4A01G0022470, Dexi4A01G0012250, Dexi3A01G0020860,
Dexi9A01G0043540, Dexi2A01G0020860, Dexi1A01G0024310, Dexi4A01G0004820, Dexi5B01G0008070, Dexi5B01G0022740, Dexi9A01G0048570, Dexi1B01G0029770, Dexi1A01G0004200, Dexi1A01G0027030, Dexi7A01G0023850, Dexi5B01G0022280, Dexi7A01G0023730, Dexi3B01G0000460, Dexi3A01G0017820, Dexi3A01G0012860, Dexi3A01G0014360, Dexi8A01G0007670, Dexi3B01G0010640, Dexi1A01G0013010, Dexi4B01G0013470, Dexi9B01G0026550, Dexi5A01G0002950, Dexi2B01G0035800, Dexi2A01G0002940,
Dexi5B01G0000060, Dexi3A01G0034660, DexiUA01G0026560, Dexi3A01G0006320, Dexi6B01G0018400, Dexi5A01G0014400, Dexi5A01G0018560, Dexi4A01G0022350, Dexi1B01G0009860, DexiUA01G0001030, Dexi2B01G0024000, DexiUA01G0027370, Dexi2A01G0033350, Dexi7B01G0019130, Dexi3A01G0009310, Dexi5A01G0017060, Dexi9A01G0040840, Dexi3A01G0015720, Dexi2A01G0031480, Dexi1B01G0004190, Dexi2B01G0030370, Dexi5A01G0032350, Dexi3B01G0024520, Dexi9A01G0045030, Dexi2A01G0012450,
Dexi1B01G0000600, Dexi3A01G0009170, Dexi5A01G0013930, Dexi5A01G0002450, Dexi9A01G0009080, Dexi5B01G0011370, Dexi9A01G0023880, Dexi5B01G0004580, DexiUA01G0013320, Dexi4B01G0008260, Dexi1A01G0014230, Dexi9A01G0016350, DexiUA01G0009650, Dexi9B01G0037630, Dexi4A01G0013330, Dexi7A01G0023550, Dexi4A01G0014930, Dexi7B01G0024350, Dexi1A01G0030920, Dexi5A01G0027340, Dexi1B01G0016510, Dexi9A01G0011570, Dexi6B01G0000770, Dexi7B01G0013510, Dexi6B01G0000330,
Dexi5A01G0033020, Dexi6A01G0019740, Dexi9B01G0033220, Dexi3A01G0036430, Dexi4B01G0017960, Dexi3A01G0012230, Dexi7A01G0021470, Dexi5B01G0025090, Dexi2A01G0034800, Dexi1A01G0004870, Dexi5A01G0021240, Dexi9A01G0020670, Dexi4B01G0011950, Dexi9B01G0010470, Dexi3B01G0014880, Dexi1A01G0024390, Dexi2A01G0027720, Dexi9A01G0042150, Dexi5B01G0026110, DexiUA01G0013030, Dexi9B01G0013280, Dexi8B01G0000430, Dexi2B01G0009100, Dexi2A01G0017870, Dexi4A01G0005960,
Dexi3B01G0010440, Dexi4B01G0015780, Dexi2A01G0015420, Dexi5A01G0004890, Dexi9A01G0028940, DexiUA01G0006230, Dexi5B01G0023760, Dexi5B01G0035150, Dexi3B01G0038340, Dexi2A01G0032140, Dexi4A01G0002880, Dexi8A01G0005970, DexiUA01G0019670, Dexi5A01G0031570, Dexi5A01G0009940, Dexi3B01G0004620, Dexi9B01G0039240, Dexi1A01G0000880, Dexi2B01G0002700, Dexi2B01G0032370, Dexi3B01G0015030, Dexi8B01G0007380, Dexi5B01G0020820, Dexi9B01G0046680, Dexi8A01G0001940,
Dexi9A01G0048110, Dexi3B01G0005750, Dexi1B01G0006610, Dexi6B01G0003080, Dexi5B01G0024540, Dexi4B01G0006110, Dexi9A01G0008880, Dexi5A01G0001100, Dexi4B01G0018780, Dexi3A01G0010420, DexiUA01G0025540, Dexi9B01G0008490, Dexi5A01G0018750, Dexi2A01G0004590, Dexi3A01G0015740, Dexi9A01G0010950, Dexi9A01G0048410, Dexi1A01G0030730, Dexi3B01G0020750, Dexi1A01G0004390, Dexi3B01G0037300, Dexi9B01G0005700, Dexi9A01G0001580, Dexi9A01G0028830, Dexi3A01G0009850,
Dexi4B01G0018050, Dexi9B01G0002500, Dexi5A01G0038030, Dexi5B01G0027960, Dexi2B01G0036320, Dexi1A01G0004080, Dexi5B01G0014570, Dexi2B01G0000790, Dexi2A01G0033640, Dexi7A01G0006680, Dexi2B01G0002710, Dexi3B01G0034210, Dexi3B01G0038360, Dexi4B01G0006190, Dexi3A01G0020620, Dexi4B01G0015950, Dexi3B01G0038670, Dexi8A01G0006020, Dexi4A01G0014290, Dexi1B01G0019470, Dexi3A01G0021250, Dexi6A01G0015350, Dexi2A01G0024110, Dexi3B01G0009290, Dexi9A01G0042590,
Dexi5A01G0014690, Dexi7B01G0009500, Dexi1B01G0005650, Dexi1A01G0000960, Dexi1B01G0001360, Dexi4A01G0018840, Dexi3B01G0021400, Dexi2B01G0012250, Dexi5A01G0024320, Dexi5B01G0037460, Dexi9B01G0010660, Dexi1B01G0021470, Dexi9B01G0027560, Dexi2A01G0028170, Dexi9B01G0039930, Dexi7B01G0019590, Dexi5A01G0021480, Dexi2B01G0002830, Dexi9B01G0038910, Dexi3B01G0037400, Dexi8A01G0012100, Dexi9A01G0003050, Dexi7A01G0018360, Dexi9A01G0015770, Dexi2A01G0009900,
Dexi3B01G0018570, Dexi4B01G0005710, Dexi1A01G0009660, Dexi1B01G0007260, Dexi4B01G0001200, Dexi1B01G0031530, Dexi9B01G0023580, Dexi4B01G0018120, Dexi1B01G0028300, Dexi9B01G0032200, Dexi3B01G0024200, Dexi4B01G0014990, DexiUA01G0016950, Dexi3B01G0009930, Dexi8A01G0000440, Dexi9A01G0048100, Dexi6B01G0018750, Dexi9B01G0004620, Dexi7A01G0012730, Dexi2B01G0010820, Dexi9B01G0027680, Dexi4A01G0007000, Dexi7B01G0007650, Dexi8A01G0000780, Dexi8A01G0008060,
Dexi3A01G0011470, Dexi9A01G0034470, Dexi2A01G0013290, Dexi7A01G0010800, DexiUA01G0013310, Dexi2A01G0037000, Dexi9B01G0005430, Dexi9B01G0006620, Dexi8A01G0017650, Dexi3A01G0015220, Dexi5B01G0026700, Dexi8B01G0004490, Dexi5A01G0026450, Dexi2A01G0027420, Dexi2B01G0031860, Dexi3A01G0009870, Dexi7A01G0012170, Dexi5B01G0003660, Dexi7A01G0021680, Dexi3B01G0011550, Dexi5B01G0039010, Dexi9A01G0005940, Dexi3B01G0021370, Dexi5B01G0020760, Dexi4B01G0015450,
Dexi9A01G0007080, Dexi3A01G0000040, Dexi8A01G0006920, Dexi4B01G0018430, Dexi3B01G0004250, Dexi4A01G0021890, Dexi5B01G0016610, Dexi5A01G0030860, Dexi5B01G0032470, Dexi5A01G0021180, Dexi5A01G0023620, Dexi7A01G0005280, Dexi3A01G0034140, Dexi8A01G0013600, Dexi9B01G0022150, Dexi2A01G0030630, Dexi7A01G0019020, Dexi1B01G0028710, Dexi5B01G0002510, Dexi9B01G0007430, Dexi2B01G0028990, Dexi9B01G0029440, Dexi6A01G0009140, Dexi9B01G0035670, Dexi2A01G0016320,
Dexi9B01G0032730, Dexi3A01G0035860, Dexi9B01G0039940, Dexi2A01G0034530, Dexi4B01G0011870, Dexi1B01G0014090, Dexi8B01G0006640, Dexi1B01G0004290, Dexi5A01G0004740, Dexi8B01G0005020, Dexi7A01G0016800, Dexi9B01G0037030, Dexi5A01G0018090, Dexi5B01G0006350, Dexi3A01G0034970, Dexi9B01G0033470, Dexi9B01G0024000, Dexi6A01G0017400, Dexi1B01G0030770, Dexi3A01G0004730, Dexi4A01G0018930, Dexi5B01G0002560, Dexi2B01G0000480, Dexi5B01G0036990, Dexi9A01G0038090,
Dexi2A01G0012930, DexiUA01G0025530, DexiUA01G0010650, Dexi5A01G0020290, Dexi7A01G0010650, Dexi2B01G0002890, Dexi2B01G0000490, Dexi4B01G0006970, Dexi3B01G0036520, Dexi4B01G0022470, Dexi3B01G0013420, Dexi3B01G0015620, Dexi7B01G0015390, Dexi2A01G0037160, Dexi3B01G0006000, Dexi3B01G0033910, Dexi7A01G0002900, Dexi2B01G0029430, Dexi9A01G0038830, Dexi4A01G0007410, Dexi9B01G0006780, Dexi3A01G0009070, Dexi5B01G0010240, Dexi5B01G0025260, Dexi5B01G0015540,
Dexi8B01G0007260, DexiUA01G0008140, Dexi3A01G0006010, Dexi5A01G0021100, Dexi5B01G0033980, Dexi5B01G0037890, Dexi9B01G0012730, Dexi1A01G0009330, DexiUA01G0026360, Dexi1B01G0016670, Dexi9A01G0030520, Dexi4A01G0002020, Dexi3B01G0015300, Dexi9A01G0018220, Dexi5B01G0027780, Dexi5A01G0022130, Dexi8B01G0003700, Dexi9B01G0023300, Dexi6B01G0016860, Dexi8B01G0011320, Dexi3B01G0004100, Dexi9A01G0034780, Dexi5A01G0025030, Dexi3B01G0019610, Dexi2A01G0007840,
Dexi4B01G0012300, Dexi7B01G0007430, Dexi2A01G0027730, Dexi2A01G0016610, Dexi1B01G0027540, Dexi6A01G0009090, Dexi8B01G0009730, Dexi2B01G0030930, Dexi3A01G0011610, Dexi1B01G0017010, Dexi3B01G0022050, Dexi2B01G0015340, Dexi3A01G0006470, Dexi1B01G0017620, Dexi7B01G0014380, Dexi5B01G0021180, Dexi1B01G0022520, Dexi8A01G0008300, Dexi3B01G0035040, Dexi5A01G0015870, Dexi2B01G0033480, Dexi9A01G0023900, Dexi9A01G0030510, Dexi2B01G0012530, Dexi4B01G0007570,
Dexi5A01G0025500, Dexi1B01G0008960, Dexi2A01G0000810, Dexi2B01G0034900, Dexi2B01G0018440, Dexi5B01G0018490, Dexi9A01G0023120, Dexi4A01G0012530, Dexi4A01G0001090, Dexi5A01G0000290, Dexi6A01G0021160, Dexi9A01G0038980, Dexi4A01G0018440, Dexi3B01G0026560, Dexi2B01G0028540, Dexi7A01G0000840, Dexi1A01G0010530, Dexi2B01G0036150, Dexi4A01G0011190, Dexi1A01G0012460, Dexi2A01G0003060, Dexi7B01G0020790, Dexi3A01G0004080, Dexi9A01G0004850, Dexi6A01G0018230,
Dexi8A01G0005850, Dexi7A01G0014100, Dexi7B01G0022100, Dexi1B01G0005660, Dexi4A01G0019940, Dexi9A01G0037410, Dexi2A01G0010920, Dexi2A01G0037310, Dexi3A01G0016590, Dexi1B01G0021940, Dexi7B01G0017190, DexiUA01G0019470, Dexi5A01G0023040, Dexi8A01G0012490, Dexi2B01G0014280, Dexi9B01G0023280, Dexi9A01G0002370, Dexi5A01G0007520, Dexi5B01G0037280, Dexi5B01G0031010, Dexi5B01G0025760, Dexi7B01G0018610, Dexi3A01G0021430, Dexi6A01G0003220, Dexi4A01G0019840,
Dexi3B01G0002020, Dexi2A01G0000480, Dexi2B01G0019560, Dexi9B01G0037790, Dexi3A01G0004210, Dexi3B01G0037310, Dexi9A01G0048330, Dexi8B01G0010960, Dexi9B01G0026100, Dexi4B01G0020850, Dexi9A01G0020280, Dexi2B01G0000770, Dexi8A01G0017400, Dexi6B01G0013610, Dexi3A01G0033070, Dexi5B01G0002480, Dexi3A01G0017490, Dexi3A01G0020960, Dexi9A01G0019370, Dexi2B01G0014200, Dexi3A01G0020280, Dexi2B01G0008900, DexiUA01G0002340, Dexi9B01G0027230, Dexi6B01G0004300,
Dexi3B01G0016900, Dexi9A01G0011450, Dexi3B01G0000520, Dexi2B01G0033220, Dexi2B01G0002210, DexiUA01G0009750, Dexi7B01G0020680, Dexi1B01G0029220, Dexi2A01G0012080, Dexi3B01G0014590, Dexi2A01G0000830, Dexi2B01G0000830, Dexi4A01G0006360, Dexi3A01G0007270, Dexi3B01G0014440, Dexi3A01G0007760, Dexi7A01G0019990, Dexi9A01G0007980, Dexi3A01G0015200, Dexi9B01G0048780, Dexi1B01G0009240, Dexi1B01G0011570, Dexi7B01G0010490, Dexi9A01G0027630, Dexi5A01G0022480,
Dexi9B01G0003880, Dexi9B01G0047510, Dexi3A01G0014680, Dexi3A01G0015980, Dexi4A01G0006660, Dexi3B01G0012080, Dexi5A01G0002420, Dexi8A01G0006070, Dexi1A01G0030110, Dexi5A01G0030730, Dexi9A01G0004200, Dexi5B01G0021260, Dexi2A01G0033490, Dexi1B01G0030400, Dexi1A01G0017830, Dexi3B01G0010600, Dexi3B01G0017930, Dexi5A01G0027590, Dexi3A01G0020890, Dexi4B01G0013910, Dexi7B01G0024550, Dexi5B01G0023310, Dexi5A01G0013810, Dexi2A01G0020780, Dexi3A01G0022560,
Dexi9A01G0024560, Dexi2A01G0030450, Dexi2B01G0026320, Dexi9A01G0038690, Dexi1A01G0026340, Dexi5B01G0022710, Dexi8A01G0004000, Dexi1A01G0001370, Dexi3A01G0025680, Dexi9A01G0007510, Dexi1A01G0000700, Dexi9A01G0007090, DexiUA01G0002860, Dexi3A01G0029360, Dexi3B01G0023250, Dexi8B01G0000730, Dexi3A01G0022730, Dexi9A01G0022670, Dexi3B01G0028420, Dexi4B01G0012620, Dexi3B01G0037360, Dexi3B01G0037380, Dexi5B01G0018340, Dexi2A01G0004130, Dexi3B01G0017630,
Dexi9B01G0027580, DexiUA01G0006430, Dexi3B01G0020830, Dexi8A01G0005400, Dexi2A01G0005240, Dexi1B01G0022770, Dexi3B01G0006260, Dexi5A01G0016320, Dexi1A01G0001970, Dexi3B01G0013140, Dexi1A01G0017660, Dexi2A01G0009780, Dexi3A01G0035400, Dexi9B01G0007280, Dexi2A01G0026050, Dexi7B01G0019020, Dexi5A01G0007470, Dexi3A01G0027440, Dexi2A01G0020120, Dexi7B01G0016090, Dexi1B01G0003360, Dexi9B01G0037480, Dexi1A01G0006960, Dexi5A01G0024080, Dexi4A01G0013870,
Dexi4A01G0001450, Dexi4A01G0001830, Dexi3B01G0004330, Dexi9A01G0012950, Dexi2B01G0025030, Dexi9A01G0029900, DexiUA01G0010850, Dexi5A01G0024870, Dexi9A01G0033590, Dexi8A01G0002060, Dexi1B01G0013440, DexiUA01G0027950, Dexi9B01G0029950, Dexi3B01G0007210, Dexi2B01G0022920, Dexi3A01G0002020, Dexi5B01G0031800, Dexi1A01G0021540, Dexi9B01G0028950, Dexi1A01G0005960, Dexi1B01G0016150, Dexi3B01G0010050, Dexi3B01G0012320, Dexi9B01G0010430, Dexi4B01G0021240,
Dexi1B01G0014640, Dexi5A01G0000070, Dexi2A01G0028880, Dexi5B01G0027800, Dexi4B01G0021150, Dexi3B01G0019210, Dexi3B01G0038650, Dexi9B01G0007940, Dexi3A01G0014840, Dexi2B01G0026020, Dexi1A01G0030830, Dexi5B01G0027130, Dexi5B01G0019070, Dexi1B01G0020080, Dexi6B01G0016790, Dexi2B01G0012110, Dexi2B01G0002350, Dexi5B01G0029440, Dexi9A01G0028800, Dexi6B01G0015240, Dexi4A01G0019500, Dexi1A01G0029460, Dexi4B01G0003210, Dexi2A01G0021570, Dexi2B01G0012800,
Dexi7A01G0012750, Dexi5B01G0017280, Dexi3B01G0036580, Dexi3B01G0022040, Dexi5B01G0026890, Dexi8A01G0000290, Dexi7B01G0010100, Dexi1A01G0022750, Dexi5B01G0000600, Dexi3B01G0001230, Dexi9A01G0015720, Dexi9B01G0021710, Dexi7B01G0019840, Dexi3A01G0016930, Dexi4A01G0001550, Dexi5A01G0024780, Dexi9A01G0005700, Dexi2B01G0032930, Dexi5B01G0033530, Dexi1A01G0023490, Dexi4B01G0007740, Dexi9A01G0011860, Dexi2B01G0015450, Dexi7B01G0024440, Dexi6A01G0018160,
Dexi2A01G0013340, Dexi3A01G0011080, Dexi9B01G0048740, Dexi3A01G0033840, Dexi8B01G0005910, Dexi2B01G0009550, Dexi8A01G0010940, Dexi1A01G0030340, Dexi6A01G0015970, Dexi5B01G0003000, Dexi9A01G0029960, Dexi4B01G0004910, Dexi3A01G0034720, Dexi3A01G0004280, Dexi9A01G0007100, Dexi2B01G0035780, Dexi5B01G0011880, Dexi3A01G0014160, Dexi2A01G0002350, Dexi7A01G0012560, Dexi5B01G0027040, Dexi7B01G0024160, Dexi7A01G0013800, Dexi6B01G0016870, Dexi5A01G0015410,
Dexi4A01G0018360, Dexi2B01G0013060, Dexi1B01G0020580, Dexi8A01G0008020, Dexi8B01G0000330, Dexi2B01G0030990, Dexi5A01G0034010, Dexi9A01G0022300, Dexi4B01G0017880, Dexi9B01G0001500, Dexi6B01G0001500, Dexi2B01G0004140, Dexi4A01G0022950, Dexi9A01G0003230, Dexi4B01G0014280, Dexi9A01G0020630, Dexi5A01G0017520, Dexi4A01G0007560, Dexi9B01G0006800, Dexi2A01G0002340, Dexi1A01G0030150, Dexi3B01G0005530, Dexi2B01G0024640, Dexi3B01G0030460, DexiUA01G0023300,
Dexi4B01G0008540, Dexi3B01G0002040, Dexi3B01G0030410, Dexi9A01G0002830, Dexi5B01G0014080, Dexi1B01G0029740, Dexi7B01G0015070, Dexi5B01G0011300, Dexi3A01G0028610, Dexi3B01G0037330, Dexi5A01G0019280, Dexi5A01G0033370, Dexi3A01G0034810, Dexi3A01G0018810, Dexi7B01G0009900, Dexi2B01G0002250, Dexi5A01G0029250, Dexi9A01G0007710, Dexi2B01G0028560, Dexi4A01G0023350, Dexi3A01G0034040, Dexi9B01G0018000, Dexi1A01G0011140, Dexi9B01G0027530, Dexi9A01G0040100,
Dexi1B01G0018260, Dexi2B01G0029980, Dexi5A01G0011570, Dexi7A01G0018400, Dexi7B01G0020770, Dexi4B01G0013490, Dexi8B01G0015600, Dexi9B01G0034460, Dexi9B01G0041290, Dexi1A01G0025860, Dexi7B01G0005180, Dexi5B01G0017400, Dexi9A01G0040580, Dexi9B01G0042800, Dexi9A01G0042410, Dexi2A01G0003510, Dexi4A01G0019650, Dexi8A01G0007600, Dexi9B01G0010990, Dexi1B01G0021090, Dexi1B01G0027910, Dexi3B01G0021160, Dexi8B01G0001770, Dexi9A01G0038530, Dexi1A01G0007620,
Dexi3B01G0000820, Dexi6A01G0004640, Dexi9B01G0016370, Dexi3A01G0004250, Dexi3A01G0035480, Dexi5A01G0031600, Dexi5B01G0016090, Dexi3B01G0020940, Dexi2B01G0002230, Dexi2B01G0018920, Dexi1A01G0007320, Dexi5B01G0015340, Dexi3B01G0014810, Dexi3B01G0035840, Dexi2A01G0028870, Dexi8B01G0001910, DexiUA01G0001890, Dexi3B01G0021830, Dexi3B01G0031250, Dexi7A01G0006500, Dexi7A01G0009600, Dexi4B01G0019350, Dexi3A01G0014000, Dexi5B01G0018750, Dexi7B01G0006710,
Dexi5B01G0002530, Dexi5A01G0023970, Dexi7B01G0014620, Dexi5A01G0022500, Dexi3A01G0035490, Dexi9B01G0023600, Dexi4B01G0004490, Dexi3B01G0001900, Dexi9B01G0002120, Dexi2B01G0032150, Dexi3B01G0017350, Dexi6A01G0000050, Dexi5A01G0015200, Dexi2A01G0002320, Dexi1A01G0020820, Dexi1A01G0003260, Dexi4A01G0006630, Dexi9A01G0001820, Dexi7A01G0023610, Dexi7B01G0009160, Dexi3B01G0020860, Dexi3A01G0017210, Dexi2B01G0006440, Dexi5A01G0003420, Dexi2A01G0012760,
Dexi6A01G0017050, Dexi9B01G0015180, Dexi3A01G0000720, Dexi7A01G0014510, Dexi2B01G0004730, Dexi1A01G0006510, Dexi1A01G0003980, Dexi2A01G0024230, Dexi4B01G0000710, Dexi2B01G0010260, Dexi3A01G0000060, Dexi2B01G0000750, Dexi9B01G0010840, Dexi3B01G0023560

Protein modification > ADP-ribosylation (13):
Dexi1A01G0015810, Dexi1B01G0014740, Dexi2A01G0010520, Dexi2A01G0010530, Dexi2B01G0009870, Dexi2B01G0009880, Dexi5A01G0015450, Dexi5A01G0015460, Dexi5B01G0015590, Dexi5B01G0015600, Dexi8B01G0005550, Dexi9A01G0001420, Dexi9B01G0001330

Protein modification > tyrosine sulfation (2):
Dexi4A01G0004190 Dexi4B01G0006720

Protein modification > S-nitrosylation (6):
Dexi3A01G0019470, Dexi1A01G0031260, Dexi2A01G0005370, Dexi2A01G0009530, Dexi3B01G0020000, Dexi2B01G0008790

Protein modification > S-glutathionylation (31):
Dexi1A01G0021950, Dexi5B01G0003240, Dexi5A01G0022710, Dexi5A01G0015790, Dexi5B01G0015960, Dexi4B01G0019160, Dexi9B01G0030160, Dexi5B01G0037920, Dexi5A01G0003230, Dexi3B01G0033090, Dexi3A01G0031700, Dexi2B01G0002850, Dexi7A01G0012040, Dexi6A01G0021650, Dexi3A01G0031710, Dexi3B01G0033080, Dexi5A01G0015780, Dexi5A01G0038060, Dexi3B01G0033060, Dexi3A01G0031690, Dexi3A01G0031720, Dexi7B01G0012730, Dexi3B01G0033050, Dexi6B01G0020660, Dexi5B01G0015970,
Dexi3B01G0014150, Dexi3B01G0016740, Dexi9A01G0031300, Dexi2A01G0003080, Dexi5B01G0022940, Dexi3A01G0013890

Protein modification > hydroxylation (19):
- Dexi9B01G0023060
- DexiUA01G0007040
- Dexi9A01G0023620
- Dexi1A01G0032100
- Dexi9A01G0007720
- Dexi5B01G0005010
- Dexi9A01G0004700
- Dexi1B01G0031080
- Dexi5A01G0004760
- Dexi9B01G0018920
- Dexi9A01G0019360
- Dexi9B01G0007380
- Dexi2B01G0005760
- Dexi7B01G0003910
- Dexi3A01G0031500
- Dexi9B01G0004460
- Dexi7A01G0003110
- Dexi7A01G0003100
- DexiUA01G0021010
